Pathway: Phosphonate and phosphinate metabolism - Brevundimonas albigilva
KEGG pathway balb00440
Organism: Brevundimonas albigilva (Prokaryotes > Bacteria > Alphaproteobacteria > Brevundimonas)
Genes are placed on KEGG's reference pathway by orthology. The organism may not use every step.
Class: Metabolism > Metabolism of other amino acids

Natural products containing carbon-phosphorous bonds, so-called C-P compounds, are derivatives of phosphonate and phosphinate with substitution of alkyl group for hydrogen of phosphorus-hydrogen bonds. C-P compounds have been found in many organisms, but only protists and bacteria, mostly Actinobacteria, have biosynthetic capacity. A common reaction in the biosynthetic pathway is C-P bond forming reaction from phosphoenolpyruvate (PEP) to phosphonopyruvate (PnPy) catalyzed by PEP phosphomutase. 2-Aminoethylphosphonate (AEP) is the most abundant C-P compound in the natural world. AEP derivatives include phosphonoprotein, phosphonoglycan, and phosphonolipid. Other known C-P compounds are bioactive substances used in medicine (antibiotics) and agriculture (herbicide) such as fosfomycin, FR-33289, rhizocticin, and bialaphos.

Reactions
* Phosphonoacetaldehyde => Acetaldehyde. Phosphonoacetaldehyde + H2O <=> Acetaldehyde + Orthophosphate (R00747, EC 3.11.1.1). Catalysed by phosphonoacetaldehyde hydrolase: M8231_03580.
* alpha-D-Ribose 1,2-cyclic phosphate 5-phosphate => D-Ribose 1,5-bisphosphate. alpha-D-Ribose 1,2-cyclic phosphate 5-phosphate + H2O <=> D-Ribose 1,5-bisphosphate (R10205, EC 3.1.4.55). Catalysed by phosphoribosyl 1,2-cyclic phosphate phosphodiesterase: M8231_08840.
* N-Monomethyl-2-aminoethylphosphonate => Phosphonoacetaldehyde. N-Monomethyl-2-aminoethylphosphonate + Oxygen + H2O <=> Phosphonoacetaldehyde + Methylamine + Hydrogen peroxide (R13384, EC 1.5.3.27). Catalysed by 2-(methylaminoethyl)phosphonate oxidase: M8231_03585.
* 2-Aminoethylphosphonate => Phosphonoacetaldehyde. 2-Aminoethylphosphonate + Oxygen + H2O <=> Phosphonoacetaldehyde + Ammonia + Hydrogen peroxide (R13389, EC 1.5.3.27). Catalysed by 2-(methylaminoethyl)phosphonate oxidase: M8231_03585.
